Organism: Pectobacterium fontis. Proteins placed by automatic annotation (unreviewed entries).

Sub-pathway: chorismate from D-erythrose 4-phosphate and phosphoenolpyruvate
Step 1 of 7: 3-deoxy-7-phosphoheptulonate synthase (EC 2.5.1.54). Genes: OI69_14300 (A0A7V8IHB3), OI69_12375 (A0A7V8IIF9), OI69_08080 (A0A7V8L6P2)
  D-erythrose 4-phosphate + phosphoenolpyruvate + H2O = 7-phospho-2-dehydro-3-deoxy-D-arabino-heptonate + phosphate [RHEA:14717]
Step 2 of 7: 3-dehydroquinate synthase (EC 4.2.3.4). Genes: aroB (OI69_05190, A0A7V8IKM3)
  7-phospho-2-dehydro-3-deoxy-D-arabino-heptonate = 3-dehydroquinate + phosphate [RHEA:21968]
Step 3 of 7: 3-dehydroquinate dehydratase (EC 4.2.1.10). Genes: aroQ (OI69_04485, A0A7V8IL03)
  3-dehydroquinate = 3-dehydroshikimate + H2O [RHEA:21096]
Step 4 of 7: shikimate dehydrogenase (NADP(+)) (EC 1.1.1.25). Genes: aroE (OI69_10180, A0A7V8IIS3)
  shikimate + NADP(+) = 3-dehydroshikimate + NADPH + H(+) [RHEA:17737]
Step 5 of 7: shikimate kinase (EC 2.7.1.71). Genes: aroK (OI69_05195, A0A7V8IKJ8), aroL (OI69_04710, A0A7V8IKQ0)
  shikimate + ATP = 3-phosphoshikimate + ADP + H(+) [RHEA:13121]
Step 6 of 7: 3-phosphoshikimate 1-carboxyvinyltransferase (EC 2.5.1.19). Genes: aroA (OI69_09160, A0A7V8L5D6)
  3-phosphoshikimate + phosphoenolpyruvate = 5-O-(1-carboxyvinyl)-3-phosphoshikimate + phosphate [RHEA:21256]
Step 7 of 7: chorismate synthase (EC 4.2.3.5). Genes: aroC (OI69_02940, A0A7V8L7F5)
  5-O-(1-carboxyvinyl)-3-phosphoshikimate = chorismate + phosphate [RHEA:21020]

Pathway: chorismate biosynthesis (metabolic intermediate biosynthesis) in Pectobacterium fontis.
